A KEGG organism pathway
Organism: Hyphobacterium sp. CCMP332 (Prokaryotes > Bacteria > Alphaproteobacteria > Hyphobacterium)
The steps and any description are KEGG's general ones. This genome's genes are matched to them by orthology.

## Reaction sequence 1
(1) L-Tyrosine <=> 3-(4-Hydroxyphenyl)pyruvate. L-Tyrosine + 2-Oxoglutarate <=> 3-(4-Hydroxyphenyl)pyruvate + L-Glutamate (R00734, EC 2.6.1.1, 2.6.1.9). Catalysed by aspartate aminotransferase: HXX25_01905; histidinol-phosphate aminotransferase: HXX25_00760.
(2) 3-(4-Hydroxyphenyl)pyruvate => Homogentisate. 3-(4-Hydroxyphenyl)pyruvate + Oxygen <=> Homogentisate + CO2 (R02521, EC 1.13.11.27). Catalysed by 4-hydroxyphenylpyruvate dioxygenase: hppD (HXX25_02575).
(3) Homogentisate => 4-Maleylacetoacetate. Homogentisate + Oxygen <=> 4-Maleylacetoacetate (R02519, EC 1.13.11.5). Catalysed by homogentisate 1,2-dioxygenase: HXX25_03555.
(4) 4-Maleylacetoacetate <=> 4-Fumarylacetoacetate (R03181, EC 5.2.1.2). Catalysed by maleylacetoacetate isomerase: maiA (HXX25_02565).
(5) 4-Fumarylacetoacetate => Acetoacetate + Fumarate. Acetoacetate + Fumarate <=> 4-Fumarylacetoacetate + H2O (R01364, EC 3.7.1.2). Catalysed by fumarylacetoacetate (FAA) hydrolase: HXX25_03575.

## Further reactions
* 3-Fumarylpyruvate => Pyruvate + Fumarate. 3-Fumarylpyruvate + H2O <=> Fumarate + Pyruvate (R01085, EC 3.7.1.20). Catalysed by fumarylpyruvate hydrolase: HXX25_02570.
* Succinate semialdehyde => Succinate. Succinate semialdehyde + NAD+ + H2O <=> Succinate + NADH + H+ (R00713, EC 1.2.1.16). Catalysed by succinate-semialdehyde dehydrogenase / glutarate-semialdehyde dehydrogenase: HXX25_07170.
* Succinate semialdehyde => Succinate. Succinate semialdehyde + NADP+ + H2O <=> Succinate + NADPH + H+ (R00714, EC 1.2.1.16, 1.2.1.79). Catalysed by succinate-semialdehyde dehydrogenase / glutarate-semialdehyde dehydrogenase: HXX25_07170.
* (R)-3-(4-Hydroxyphenyl)lactate <=> 3-(4-Hydroxyphenyl)pyruvate. (R)-3-(4-Hydroxyphenyl)lactate + NAD+ <=> 3-(4-Hydroxyphenyl)pyruvate + NADH + H+ (R03337, EC 1.1.1.237). Catalysed by hydroxycarboxylate dehydrogenase B: HXX25_01495.
* (R)-3-(4-Hydroxyphenyl)lactate <=> 3-(4-Hydroxyphenyl)pyruvate. (R)-3-(4-Hydroxyphenyl)lactate + NADP+ <=> 3-(4-Hydroxyphenyl)pyruvate + NADPH + H+ (R03339, EC 1.1.1.237). Catalysed by hydroxycarboxylate dehydrogenase B: HXX25_01495.
* 3,4-Dihydroxyphenylethyleneglycol <=> 3,4-Dihydroxymandelaldehyde. 3,4-Dihydroxyphenylethyleneglycol + NAD+ <=> 3,4-Dihydroxymandelaldehyde + NADH + H+ (R04880, EC 1.1.1.1). Catalysed by S-(hydroxymethyl)glutathione dehydrogenase / alcohol dehydrogenase: HXX25_10000.

Name of this pathway: Tyrosine metabolism - Hyphobacterium sp. CCMP332
KEGG pathway hyt00350
Class: Metabolism > Amino acid metabolism
